Glycolysis / Gluconeogenesis - Streptococcus gallolyticus UCN34
KEGG pathway sga00010
Organism: Streptococcus gallolyticus UCN34 (Prokaryotes > Bacteria > Bacilli > Streptococcus)
Projected from a reference pathway through KEGG orthologs, so not all of it need apply to this organism.
Class: Metabolism > Carbohydrate metabolism

[Glycolysis (Embden-Meyerhof pathway), glucose => pyruvate (module M00001, complete in this genome)]
(1) alpha-D-Glucose => alpha-D-Glucose 6-phosphate. ATP + alpha-D-Glucose <=> ADP + alpha-D-Glucose 6-phosphate (R01786, EC 2.7.1.2). Catalysed by glucokinase: glcK (GALLO_0594).
(2) alpha-D-Glucose 6-phosphate <=> D-Fructose 6-phosphate (R13199, EC 5.3.1.9). Catalysed by glucose-6-phosphate isomerase: pgi (GALLO_2098).
(3) D-Fructose 6-phosphate => D-Fructose 1,6-bisphosphate. ATP + D-Fructose 6-phosphate <=> ADP + D-Fructose 1,6-bisphosphate (R00756, EC 2.7.1.11). Catalysed by 6-phosphofructokinase 1: pfkA (GALLO_0989).
(4) D-Fructose 1,6-bisphosphate <=> Glycerone phosphate + D-Glyceraldehyde 3-phosphate (R01068, EC 4.1.2.13). Catalysed by fructose-bisphosphate aldolase, class II: fba (GALLO_0255).
(5) Glycerone phosphate <=> D-Glyceraldehyde 3-phosphate. D-Glyceraldehyde 3-phosphate <=> Glycerone phosphate (R01015, EC 5.3.1.1). Catalysed by triosephosphate isomerase (TIM): tpi (GALLO_1510).
(6) D-Glyceraldehyde 3-phosphate <=> 3-Phospho-D-glyceroyl phosphate. D-Glyceraldehyde 3-phosphate + Orthophosphate + NAD+ <=> 3-Phospho-D-glyceroyl phosphate + NADH + H+ (R01061, EC 1.2.1.12). Catalysed by glyceraldehyde 3-phosphate dehydrogenase (phosphorylating): gap (GALLO_1996).
(7) 3-Phospho-D-glyceroyl phosphate <=> 3-Phospho-D-glycerate. ATP + 3-Phospho-D-glycerate <=> ADP + 3-Phospho-D-glyceroyl phosphate (R01512, EC 2.7.2.3). Catalysed by phosphoglycerate kinase: pgk (GALLO_1995).
(8) 3-Phospho-D-glycerate <=> 2-Phospho-D-glycerate. 2-Phospho-D-glycerate <=> 3-Phospho-D-glycerate (R01518, EC 5.4.2.11). Catalysed by 2,3-bisphosphoglycerate-dependent phosphoglycerate mutase: gpmA (GALLO_0644).
(9) 2-Phospho-D-glycerate <=> Phosphoenolpyruvate. 2-Phospho-D-glycerate <=> Phosphoenolpyruvate + H2O (R00658, EC 4.2.1.11). Catalysed by enolase 1/2/3: eno (GALLO_1458).
(10) Phosphoenolpyruvate => Pyruvate. ATP + Pyruvate <=> ADP + Phosphoenolpyruvate (R00200, EC 2.7.1.40). Catalysed by pyruvate kinase: pyk (GALLO_0990).

[Pyruvate oxidation, pyruvate => acetyl-CoA (module M00307, complete in this genome)]
(1) Pyruvate + Thiamin diphosphate => 2-(alpha-Hydroxyethyl)thiamine diphosphate. Pyruvate + Thiamin diphosphate <=> 2-(alpha-Hydroxyethyl)thiamine diphosphate + CO2 (R00014, EC 1.2.4.1). Catalysed by pyruvate dehydrogenase E1 component subunit alpha: acoA (GALLO_0867); pyruvate dehydrogenase E1 component subunit beta: GALLO_0868.
(2) 2-(alpha-Hydroxyethyl)thiamine diphosphate + Enzyme N6-(lipoyl)lysine <=> [Dihydrolipoyllysine-residue acetyltransferase] S-acetyldihydrolipoyllysine + Thiamin diphosphate (R03270, EC 1.2.4.1). Catalysed by pyruvate dehydrogenase E1 component subunit alpha: acoA; pyruvate dehydrogenase E1 component subunit beta: GALLO_0868.
(3) [Dihydrolipoyllysine-residue acetyltransferase] S-acetyldihydrolipoyllysine <=> Acetyl-CoA + Enzyme N6-(dihydrolipoyl)lysine. Acetyl-CoA + Enzyme N6-(dihydrolipoyl)lysine <=> CoA + [Dihydrolipoyllysine-residue acetyltransferase] S-acetyldihydrolipoyllysine (R02569, EC 2.3.1.12). Catalysed by pyruvate dehydrogenase E2 component (dihydrolipoyllysine-residue acetyltransferase): GALLO_0869.
* Alternative to steps 1-3: Pyruvate => Acetyl-CoA. Pyruvate + CoA + NAD+ <=> Acetyl-CoA + CO2 + NADH + H+ (R00209, EC 1.2.1.104). Catalysed by pyruvate dehydrogenase E1 component subunit alpha: acoA; pyruvate dehydrogenase E1 component subunit beta: GALLO_0868; dihydrolipoyl dehydrogenase: GALLO_0870; pyruvate dehydrogenase E2 component (dihydrolipoyllysine-residue acetyltransferase): GALLO_0869.
(4) Enzyme N6-(dihydrolipoyl)lysine <=> Enzyme N6-(lipoyl)lysine. Enzyme N6-(dihydrolipoyl)lysine + NAD+ <=> Enzyme N6-(lipoyl)lysine + NADH + H+ (R07618, EC 1.8.1.4). Catalysed by dihydrolipoyl dehydrogenase: GALLO_0870.

[Further reactions]
* Oxaloacetate => Phosphoenolpyruvate. ATP + Oxaloacetate <=> ADP + Phosphoenolpyruvate + CO2 (R00341, EC 4.1.1.49). Catalysed by phosphoenolpyruvate carboxykinase (ATP): GALLO_0747.
* alpha-D-Glucose <=> beta-D-Glucose (R01602, EC 5.1.3.3). Catalysed by aldose 1-epimerase: GALLO_0137.
* beta-D-Glucose => beta-D-Glucose 6-phosphate. ATP + beta-D-Glucose <=> ADP + beta-D-Glucose 6-phosphate (R01600, EC 2.7.1.2). Catalysed by glucokinase: glcK.
* alpha-D-Glucose 6-phosphate <=> beta-D-Glucose 6-phosphate (R02739, EC 5.3.1.9). Catalysed by glucose-6-phosphate isomerase: pgi.
* alpha-D-Glucose 6-phosphate <=> beta-D-Fructose 6-phosphate (R02740, EC 5.3.1.9). Catalysed by glucose-6-phosphate isomerase: pgi.
* D-Glyceraldehyde 3-phosphate => 3-Phospho-D-glycerate. D-Glyceraldehyde 3-phosphate + NADP+ + H2O <=> 3-Phospho-D-glycerate + NADPH + H+ (R01058, EC 1.2.1.9). Catalysed by glyceraldehyde-3-phosphate dehydrogenase (NADP+): GALLO_0746.
* (S)-Lactate <=> Pyruvate. (S)-Lactate + NAD+ <=> Pyruvate + NADH + H+ (R00703, EC 1.1.1.27). Catalysed by L-lactate dehydrogenase: ldhA (GALLO_1129), GALLO_1350, ldhB (GALLO_2034).
* Ethanol <=> Acetaldehyde. Ethanol + NAD+ <=> Acetaldehyde + NADH + H+ (R00754, EC 1.1.1.1). Catalysed by acetaldehyde dehydrogenase / alcohol dehydrogenase: GALLO_0220.
* D-Glucose 1-phosphate <=> alpha-D-Glucose 6-phosphate (R00959, EC 5.4.2.2). Catalysed by phosphoglucomutase: GALLO_1123.
* Salicin 6-phosphate => beta-D-Glucose 6-phosphate. Salicin 6-phosphate + H2O <=> Salicyl alcohol + beta-D-Glucose 6-phosphate (R05134, EC 3.2.1.86). Catalysed by 6-phospho-beta-glucosidase: GALLO_0155, GALLO_0406, GALLO_0917, GALLO_1003, GALLO_1022, GALLO_1201, GALLO_1217, GALLO_1619, GALLO_1851.
* Arbutin 6-phosphate => beta-D-Glucose 6-phosphate. Arbutin 6-phosphate + H2O <=> Hydroquinone + beta-D-Glucose 6-phosphate (R05133, EC 3.2.1.86). Catalysed by 6-phospho-beta-glucosidase: GALLO_0155, GALLO_0406, GALLO_0917, GALLO_1003, GALLO_1022, GALLO_1201, GALLO_1217, GALLO_1619, GALLO_1851.

[Modules complete in this genome]
* Glycolysis, core module involving three-carbon compounds (M00002)
* Glycolysis (Embden-Meyerhof pathway), glucose => pyruvate (M00001)
* Pyruvate oxidation, pyruvate => acetyl-CoA (M00307)
